Biosynthesis of unsaturated fatty acids - Mycolicibacterium psychrotolerans
KEGG pathway mpsc01040
Organism: Mycolicibacterium psychrotolerans (Prokaryotes > Bacteria > Actinomycetota > Mycolicibacterium)
Derived from the reference map by orthology, which does not show that the pathway is active here.
Class: Metabolism > Lipid metabolism

[Reactions]
(6Z,9Z,12Z,15Z,18Z,21Z)-Tetracosahexaenoyl-CoA => (2E,6Z,9Z,12Z,15Z,18Z,21Z)-Tetracosaheptaenoyl-CoA. (6Z,9Z,12Z,15Z,18Z,21Z)-Tetracosahexaenoyl-CoA + Oxygen <=> (2E,6Z,9Z,12Z,15Z,18Z,21Z)-Tetracosaheptaenoyl-CoA + Hydrogen peroxide (R07934, EC 1.3.3.6). Catalysed by acyl-CoA oxidase: MPSYJ_29600.
(6Z,9Z,12Z,15Z,18Z)-Tetracosapentaenoyl-CoA => (2E,6Z,9Z,12Z,15Z,18Z)-Tetracosahexaenoyl-CoA. (6Z,9Z,12Z,15Z,18Z)-Tetracosapentaenoyl-CoA + Oxygen <=> (2E,6Z,9Z,12Z,15Z,18Z)-Tetracosahexaenoyl-CoA + Hydrogen peroxide (R07950, EC 1.3.3.6). Catalysed by acyl-CoA oxidase: MPSYJ_29600.
Palmitoyl-CoA => Hexadecanoic acid. Palmitoyl-CoA + H2O <=> CoA + Hexadecanoic acid (R01274, EC 3.1.2.20). Catalysed by acyl-CoA thioesterase II: MPSYJ_10320, MPSYJ_38670, MPSYJ_40820, tesB (MPSYJ_41320), MPSYJ_44160, MPSYJ_44700.
Octadecanoyl-[acyl-carrier protein] => Oleoyl-[acyl-carrier protein]. Octadecanoyl-[acyl-carrier protein] + 2 Reduced ferredoxin + Oxygen + 2 H+ <=> Oleoyl-[acyl-carrier protein] + 2 Oxidized ferredoxin + 2 H2O (R03370, EC 1.14.19.2). Catalysed by acyl-[acyl-carrier protein] desaturase: MPSYJ_17820; acyl-[acyl-carrier protein] desaturase: MPSYJ_21990.
Links Stearoyl-CoA and Oleoyl-CoA. Stearoyl-CoA + NADPH + H+ + Oxygen <=> Oleoyl-CoA + NADP+ + 2 H2O (R12048, EC 1.14.19.-). Catalysed by NADPH-dependent stearoyl-CoA 9-desaturase: MPSYJ_00770, MPSYJ_00970, MPSYJ_47140, MPSYJ_49350, MPSYJ_50940, MPSYJ_51860; stearoyl-CoA 9-desaturase NADPH oxidoreductase: MPSYJ_47130, MPSYJ_49360, MPSYJ_50950, MPSYJ_51870.
